One subsystem of Vibrio_splendidus_S51_bc46_testmultiplegenomes (TheMEMOLab/SalmonMicrobialGenomeAtlas_SMGA), a genome-scale metabolic model of Vibrio splendidus: 22 reactions and 12 genes.

reaction | equation | compartment | EC | gene rule | PMID
2-acyl-glycerophospho-ethanolamine acyltransferase (n-C18:1) | 2-Acyl-sn-glycero-3-phosphoethanolamine (n-C18:1) + ATP + octadecenoate (n-C18:1) → AMP + phosphatidylethanolamine (dioctadec-11-enoyl, n-C18:1) + Diphosphate | cytosol | - | Vibrio_splendidus_S51_bc46__testmultiplegenomes.RAST.CDS.906 | -
2-acyl-glycerophospho-glycerol acyltransferase (n-C16:1) | 2-Acyl-sn-glycero-3-phosphoglycerol (n-C16:1) + ATP + Hexadecenoate (n-C16:1) → AMP + Phosphatidylglycerol (dihexadec-9-enoyl, n-C16:1) + Diphosphate | cytosol | - | Vibrio_splendidus_S51_bc46__testmultiplegenomes.RAST.CDS.906 | -
2-acyl-glycerophospho-glycerol acyltransferase (n-C18:1) | 2-Acyl-sn-glycero-3-phosphoglycerol (n-C18:1) + ATP + octadecenoate (n-C18:1) → AMP + Phosphatidylglycerol (dioctadec-11-enoyl, n-C18:1) + Diphosphate | cytosol | - | Vibrio_splendidus_S51_bc46__testmultiplegenomes.RAST.CDS.906 | -
acetyl-CoA C-acyltransferase (butanoyl-CoA) (r) | Acetyl-CoA + Butanoyl-CoA ⇌ 3-Oxohexanoyl-CoA + CoA | cytosol | 2.3.1.16, 2.3.1.9 | (Vibrio_splendidus_S51_bc46__testmultiplegenomes.RAST.CDS.856 or Vibrio_splendidus_S51_bc46__testmultiplegenomes.RAST.CDS.17 or Vibrio_splendidus_S51_bc46__testmultiplegenomes.RAST.CDS.3273) or Vibrio_splendidus_S51_bc46__testmultiplegenomes.RAST.CDS.3273 | -
acetyl-CoA C-acyltransferase (hexanoyl-CoA) (r) | Acetyl-CoA + Hexanoyl-CoA (n-C6:0CoA) ⇌ 3-Oxooctanoyl-CoA + CoA | cytosol | 2.3.1.9 | Vibrio_splendidus_S51_bc46__testmultiplegenomes.RAST.CDS.3273 or Vibrio_splendidus_S51_bc46__testmultiplegenomes.RAST.CDS.856 or Vibrio_splendidus_S51_bc46__testmultiplegenomes.RAST.CDS.17 | -
acetyl-CoA C-acyltransferase (octanoyl-CoA) (r) | Acetyl-CoA + Octanoyl-CoA (n-C8:0CoA) ⇌ 3-Oxodecanoyl-CoA + CoA | cytosol | 2.3.1.16, 2.3.1.9 | (Vibrio_splendidus_S51_bc46__testmultiplegenomes.RAST.CDS.3273 or Vibrio_splendidus_S51_bc46__testmultiplegenomes.RAST.CDS.17 or Vibrio_splendidus_S51_bc46__testmultiplegenomes.RAST.CDS.856) or (Vibrio_splendidus_S51_bc46__testmultiplegenomes.RAST.CDS.3273 or Vibrio_splendidus_S51_bc46__testmultiplegenomes.RAST.CDS.17 or Vibrio_splendidus_S51_bc46__testmultiplegenomes.RAST.CDS.856) | -
acetyl-CoA C-acyltransferase (decanoyl-CoA) (r) | Acetyl-CoA + Decanoyl-CoA (n-C10:0CoA) ⇌ 3-Oxododecanoyl-CoA + CoA | cytosol | 2.3.1.9 | (Vibrio_splendidus_S51_bc46__testmultiplegenomes.RAST.CDS.17 or Vibrio_splendidus_S51_bc46__testmultiplegenomes.RAST.CDS.856 or Vibrio_splendidus_S51_bc46__testmultiplegenomes.RAST.CDS.3273) or (Vibrio_splendidus_S51_bc46__testmultiplegenomes.RAST.CDS.3273 or Vibrio_splendidus_S51_bc46__testmultiplegenomes.RAST.CDS.17 or Vibrio_splendidus_S51_bc46__testmultiplegenomes.RAST.CDS.856) | -
acetyl-CoA C-acyltransferase (dodecanoyl-CoA) (r) | Acetyl-CoA + Dodecanoyl-CoA (n-C12:0CoA) ⇌ 3-Oxotetradecanoyl-CoA + CoA | cytosol | 2.3.1.16, 2.3.1.9 | (Vibrio_splendidus_S51_bc46__testmultiplegenomes.RAST.CDS.3273 or Vibrio_splendidus_S51_bc46__testmultiplegenomes.RAST.CDS.17 or Vibrio_splendidus_S51_bc46__testmultiplegenomes.RAST.CDS.856) or (Vibrio_splendidus_S51_bc46__testmultiplegenomes.RAST.CDS.3273 or Vibrio_splendidus_S51_bc46__testmultiplegenomes.RAST.CDS.17 or Vibrio_splendidus_S51_bc46__testmultiplegenomes.RAST.CDS.856) | -
acetyl-CoA C-acyltransferase (tetradecanoyl-CoA) (r) | Acetyl-CoA + Tetradecanoyl-CoA (n-C14:0CoA) ⇌ 3-oxopalmitoyl-CoA(4-) + CoA | cytosol | 2.3.1.155, 2.3.1.16, 2.3.1.9 | Vibrio_splendidus_S51_bc46__testmultiplegenomes.RAST.CDS.3273 or Vibrio_splendidus_S51_bc46__testmultiplegenomes.RAST.CDS.17 or Vibrio_splendidus_S51_bc46__testmultiplegenomes.RAST.CDS.856 | -
Acetyl Coenzyme A Carboxylase | Acetyl-CoA + ATP + Bicarbonate → ADP + H+ + Malonyl-CoA + phosphate | cytosol | 6.4.1.2 | Vibrio_splendidus_S51_bc46__testmultiplegenomes.RAST.CDS.2409 or (Vibrio_splendidus_S51_bc46__testmultiplegenomes.RAST.CDS.2269 or Vibrio_splendidus_S51_bc46__testmultiplegenomes.RAST.CDS.1312) | -
Malonyl Coenzyme A-Acp Transacylase | acyl carrier protein + Malonyl-CoA ⇌ CoA + Malonyl-[acyl-carrier protein] | cytosol | 2.3.1.-, 2.3.1.0, 2.3.1.39 | (Vibrio_splendidus_S51_bc46__testmultiplegenomes.RAST.CDS.776 or Vibrio_splendidus_S51_bc46__testmultiplegenomes.RAST.CDS.2160 or Vibrio_splendidus_S51_bc46__testmultiplegenomes.RAST.CDS.775) or Vibrio_splendidus_S51_bc46__testmultiplegenomes.RAST.CDS.2163 | -
Acetyl Coenzyme A Acp Transacylase | acyl carrier protein + Acetyl-CoA ⇌ Acetyl-ACP + CoA | cytosol | 2.3.1.-, 2.3.1.179, 2.3.1.180 | Vibrio_splendidus_S51_bc46__testmultiplegenomes.RAST.CDS.776 or Vibrio_splendidus_S51_bc46__testmultiplegenomes.RAST.CDS.775 or Vibrio_splendidus_S51_bc46__testmultiplegenomes.RAST.CDS.2160 | -
fatty-acid-CoA thioesterase (dodecanoate) | Dodecanoyl-CoA (n-C12:0CoA) + H2O → CoA + laurate + H+ | cytosol | 3.1.2.2 | Vibrio_splendidus_S51_bc46__testmultiplegenomes.RAST.CDS.915 | -
fatty-acid-CoA thioesterase (tetradecenoate) | H2O + Tetradecenoyl-CoA (n-C14:1CoA) → CoA + H+ + tetradecenoate (n-C14:1) | cytosol | - | Vibrio_splendidus_S51_bc46__testmultiplegenomes.RAST.CDS.915 | -
2-acyl-glycerophospho-ethanolamine acyltransferase (n-C14:1) | 2-Acyl-sn-glycero-3-phosphoethanolamine (n-C14:1) + ATP + tetradecenoate (n-C14:1) → AMP + phosphatidylethanolamine (ditetradec-7-enoyl, n-C14:1) + Diphosphate | cytosol | - | Vibrio_splendidus_S51_bc46__testmultiplegenomes.RAST.CDS.906 | -
fatty-acid-CoA thioesterase (hexadecanoate) | H2O + Palmitoyl-CoA (n-C16:0CoA) → CoA + H+ + Hexadecanoate (n-C16:0) | cytosol | 3.1.2.2, 3.1.2.22 | Vibrio_splendidus_S51_bc46__testmultiplegenomes.RAST.CDS.915 | -
2-acyl-glycerophospho-ethanolamine acyltransferase (n-C16:0) | 2-Acyl-sn-glycero-3-phosphoethanolamine (n-C16:0) + ATP + Hexadecanoate (n-C16:0) → AMP + phosphatidylethanolamine (dihexadecanoyl, n-C16:0) + Diphosphate | cytosol | 2.3.1.40 | Vibrio_splendidus_S51_bc46__testmultiplegenomes.RAST.CDS.906 | -
2-acyl-glycerophospho-glycerol acyltransferase (n-C16:0) | 2-Acyl-sn-glycero-3-phosphoglycerol (n-C16:0) + ATP + Hexadecanoate (n-C16:0) → AMP + Phosphatidylglycerol (dihexadecanoyl, n-C16:0) + Diphosphate | cytosol | - | Vibrio_splendidus_S51_bc46__testmultiplegenomes.RAST.CDS.906 | -
fatty-acid-CoA thioesterase (octadecanoate) | H2O + Stearoyl-CoA (n-C18:0CoA) → CoA + H+ + octadecanoate (n-C18:0) | cytosol | 3.1.2.2 | Vibrio_splendidus_S51_bc46__testmultiplegenomes.RAST.CDS.915 | -
2-acyl-glycerophospho-ethanolamine acyltransferase (n-C18:0) | 2-Acyl-sn-glycero-3-phosphoethanolamine (n-C18:0) + ATP + octadecanoate (n-C18:0) → AMP + phosphatidylethanolamine (dioctadecanoyl, n-C18:0) + Diphosphate | cytosol | 2.3.1.40 | Vibrio_splendidus_S51_bc46__testmultiplegenomes.RAST.CDS.906 | -
2-acyl-glycerophospho-glycerol acyltransferase (n-C18:0) | 2-Acyl-sn-glycero-3-phosphoglycerol (n-C18:0) + ATP + octadecanoate (n-C18:0) → AMP + Phosphatidylglycerol (dioctadecanoyl, n-C18:0) + Diphosphate | cytosol | - | Vibrio_splendidus_S51_bc46__testmultiplegenomes.RAST.CDS.906 | -
fatty-acid-CoA thioesterase (tetradecanoate) | H2O + Tetradecanoyl-CoA (n-C14:0CoA) → CoA + H+ + tetradecanoate (n-C14:0) | cytosol | - | Vibrio_splendidus_S51_bc46__testmultiplegenomes.RAST.CDS.915 | -

Genes: Vibrio_splendidus_S51_bc46__testmultiplegenomes.RAST.CDS.906, Vibrio_splendidus_S51_bc46__testmultiplegenomes.RAST.CDS.856, Vibrio_splendidus_S51_bc46__testmultiplegenomes.RAST.CDS.17, Vibrio_splendidus_S51_bc46__testmultiplegenomes.RAST.CDS.3273, Vibrio_splendidus_S51_bc46__testmultiplegenomes.RAST.CDS.2409, Vibrio_splendidus_S51_bc46__testmultiplegenomes.RAST.CDS.2269, Vibrio_splendidus_S51_bc46__testmultiplegenomes.RAST.CDS.1312, Vibrio_splendidus_S51_bc46__testmultiplegenomes.RAST.CDS.776, Vibrio_splendidus_S51_bc46__testmultiplegenomes.RAST.CDS.775, Vibrio_splendidus_S51_bc46__testmultiplegenomes.RAST.CDS.2160, Vibrio_splendidus_S51_bc46__testmultiplegenomes.RAST.CDS.915, Vibrio_splendidus_S51_bc46__testmultiplegenomes.RAST.CDS.2163

Subsystem: Fatty acid oxidation